MapMan bin: RNA biosynthesis > transcriptional regulation > transcription factor (ARR-B)
Species: Brassica rapa
Database: MapMan bin assignment (PLAZA 5.0)
Identifier: 15.5.23
Parent bin: RNA biosynthesis > transcriptional regulation

Genes assigned to this bin (16):
- BraA03t15152Z
- BraA03t13145Z
- BraA02t08248Z
- BraA10t44945Z
- BraA02t05869Z
- BraA04t17549Z
- BraA03t09671Z
- BraA02t04909Z
- BraA01t02061Z
- BraA03t14056Z
- BraA05t20980Z
- BraA07t30868Z
- BraA09t40866Z
- BraA07t31050Z
- BraA05t22101Z
- BraA08t32441Z
